L-tryptophan degradation via pyruvate pathway in Alkaliphilus serpentinus

Class: Amino-acid degradation. Proteins placed by automatic annotation (unreviewed entries).

Sub-pathway: indole and pyruvate from L-tryptophan
Step 1 of 1: tryptophanase (EC 4.1.99.1). Genes: tnaA (F8153_00235, A0A833HRS4)
  L-tryptophan + H2O = indole + pyruvate + NH4(+) [RHEA:19553]
